A KEGG organism pathway
Organism: Paenibacillus tundrae (Prokaryotes > Bacteria > Bacilli > Paenibacillus)
Projected from a reference pathway through KEGG orthologs, so not all of it need apply to this organism.
Only part of this genome's gene assignments is listed here.

## Reactions
- L-Alanine <=> D-Alanine (R00401, EC 5.1.1.1). Catalysed by alanine racemase: alr (V6W81_06500).
- D-Glutamine => D-Glutamate. D-Glutamine + H2O <=> D-Glutamate + Ammonia (R01579, EC 3.5.1.2). Catalysed by glutaminase: glsA (V6W81_19510); phosphoribosylformylglycinamidine synthase subunit PurQ / glutaminase: purQ (V6W81_03720).
- D-Glutamate => UDP-N-acetylmuramoyl-L-alanyl-D-glutamate. ATP + UDP-N-acetylmuramoyl-L-alanine + D-Glutamate <=> ADP + Orthophosphate + UDP-N-acetylmuramoyl-L-alanyl-D-glutamate (R02783, EC 6.3.2.9). Catalysed by UDP-N-acetylmuramoylalanine--D-glutamate ligase: murD (V6W81_20265).
- L-Glutamate <=> D-Glutamate (R00260, EC 5.1.1.3). Catalysed by glutamate racemase: murI (V6W81_08265), racE (V6W81_09915).
- LL-2,6-Diaminoheptanedioate <=> meso-2,6-Diaminoheptanedioate (R02735, EC 5.1.1.7). Catalysed by diaminopimelate epimerase: dapF (V6W81_19645).
- meso-2,6-Diaminoheptanedioate => L-Lysine. meso-2,6-Diaminoheptanedioate <=> L-Lysine + CO2 (R00451, EC 4.1.1.20). Catalysed by diaminopimelate decarboxylase: lysA (V6W81_18825).

Name of this pathway: D-Amino acid metabolism - Paenibacillus tundrae
KEGG pathway ptun00470
Class: Metabolism > Metabolism of other amino acids
